One subsystem of EMBL GEMs Micromonospora auratinigra DSM 44815, a genome-scale metabolic model of Micromonospora auratinigra DSM 44815: 3 reactions and 2 genes.
The model file names no subsystems; reactions are grouped by the subsystem or pathway that their identifiers have in BiGG, VMH, KEGG or MetaCyc, so a group may be only a fragment of its pathway.

- CTP + H+ + H2O => Ammonium + UTP in the cytosol. DCTP deaminase (EC 3.5.4.13), encoded by WP_091667771.1.
- Cytidine + ITP => CMP + H+ + IDP in the cytosol. ITP:cytidine 5'-phosphotransferase (EC 2.7.1.48), encoded by WP_091665781.1.
- ITP + Uridine => H+ + IDP + UMP in the cytosol. Uridine kinase (ITP:Uridine) (EC 2.7.1.48), encoded by WP_091665781.1.

Genes: WP_091667771.1, WP_091665781.1

Subsystem: Pyrimidine metabolism